Monobactam biosynthesis - Anaeromicropila herbilytica
KEGG pathway ahb00261
Organism: Anaeromicropila herbilytica (Prokaryotes > Bacteria > Clostridia > Anaeromicropila)
Derived from the reference map by orthology, which does not show that the pathway is active here.
Class: Metabolism > Biosynthesis of other secondary metabolites

Monobactams are beta-lactam antibiotics containing a monocyclic beta-lactam nucleus, which is structurally different from penicillin and cephalosporin core structures with another fused ring. This diagram shows biosynthesis of nocardicin A, a naturally occurring monobactam, via the pentapeptide formed by condensation of L-4-hydroxyphenylglycine (L-pHPG), L-arginine and L-serine. Other naturally occurring monobactams are also shown but the biosynthetic pathway is not yet fully characterized. Sulfazecin and other 3-aminomonobactamic acid derivatives are derived from serine or threonine, and tabtoxinine-beta-lactam is a phytotoxin. Aztreonam, a synthetic monobactam originally isolated as SQ 26,180 from Chromobacterium violaceum, is the first clinically used monobactam.

Reactions
L-Aspartate => 4-Phospho-L-aspartate. ATP + L-Aspartate <=> ADP + 4-Phospho-L-aspartate (R00480, EC 2.7.2.4). Catalysed by aspartate kinase: lysC (bsdtb5_07640), bsdtb5_09560.
Pyruvate + L-Aspartate 4-semialdehyde => (2S,4S)-4-Hydroxy-2,3,4,5-tetrahydrodipicolinate. L-Aspartate 4-semialdehyde + Pyruvate <=> (2S,4S)-4-Hydroxy-2,3,4,5-tetrahydrodipicolinate + H2O (R10147, EC 4.3.3.7). Catalysed by 4-hydroxy-tetrahydrodipicolinate synthase: bsdtb5_10650, dapA2_1 (bsdtb5_11080), dapA2_2 (bsdtb5_25620).
(2S,4S)-4-Hydroxy-2,3,4,5-tetrahydrodipicolinate => 2,3,4,5-Tetrahydrodipicolinate. 2,3,4,5-Tetrahydrodipicolinate + NAD+ + H2O <=> (2S,4S)-4-Hydroxy-2,3,4,5-tetrahydrodipicolinate + NADH + H+ (R04198, EC 1.17.1.8). Catalysed by 4-hydroxy-tetrahydrodipicolinate reductase: dapB (bsdtb5_11090).
(2S,4S)-4-Hydroxy-2,3,4,5-tetrahydrodipicolinate => 2,3,4,5-Tetrahydrodipicolinate. 2,3,4,5-Tetrahydrodipicolinate + NADP+ + H2O <=> (2S,4S)-4-Hydroxy-2,3,4,5-tetrahydrodipicolinate + NADPH + H+ (R04199, EC 1.17.1.8). Catalysed by 4-hydroxy-tetrahydrodipicolinate reductase: dapB.

Other genes on the map
asd (bsdtb5_10040): aspartate-semialdehyde dehydrogenase [K00133; EC 1.2.1.11]
